# 676757406 targets

Organism: Sisymbrium irio
Source: PlantRegMap
Method: promoter motif matches that lie in conserved elements or pass the FunTFBS conservation filter

Targets with a functional binding site (FunTFBS) (44):
676708960, 676713224, 676716110, 676716702, 676717814, 676720636, 676722236, 676722946, 676724686, 676726858, 676726912, 676732634, 676734686, 676737506, 676739368, 676739650, 676740272, 676742656, 676748268, 676748330, 676748802, 676754564, 676756386, 676756490, 676757488,
676759594, 676761046, 676761680, 676762558, 676763660, 676766898, 676773774, 676775222, 676779228, 676780100, 676782446, 676783116, 676784588, 676792336, 676792584, 676792642, 676793046, 676793102, 676793568

Targets with a motif in a conserved element (271):
676708302, 676708406, 676708488, 676709032, 676709246, 676709552, 676709700, 676709702, 676710702, 676710922, 676711280, 676712358, 676712554, 676712676, 676712692, 676713978, 676715292, 676715350, 676715464, 676715926, 676716306, 676716704, 676717158, 676717974, 676717980,
676717984, 676719144, 676719514, 676719520, 676720672, 676720792, 676720794, 676720854, 676720860, 676721036, 676721148, 676721180, 676721184, 676721194, 676721714, 676722102, 676722212, 676722684, 676722786, 676723036, 676723148, 676723190, 676723248, 676723252, 676723378,
676723430, 676723432, 676723854, 676724504, 676724758, 676725326, 676725566, 676725902, 676725954, 676726046, 676726648, 676726870, 676727114, 676727190, 676727192, 676727386, 676728296, 676728336, 676728358, 676728390, 676728432, 676729050, 676729212, 676729282, 676729414,
676730128, 676730184, 676730442, 676730590, 676730724, 676730846, 676731236, 676731336, 676731762, 676731800, 676731812, 676732494, 676732778, 676733116, 676733146, 676733190, 676733800, 676734678, 676734704, 676734718, 676734800, 676735002, 676735368, 676735760, 676737298,
676737368, 676737398, 676737450, 676737784, 676737902, 676737936, 676738368, 676738376, 676738410, 676739308, 676739336, 676739516, 676739572, 676740064, 676740162, 676740266, 676740684, 676741298, 676741378, 676741406, 676742124, 676742180, 676742182, 676742358, 676742360,
676742362, 676742456, 676742952, 676743066, 676743108, 676743624, 676743806, 676743822, 676744238, 676744940, 676745680, 676745834, 676746064, 676746724, 676746748, 676747830, 676747982, 676748072, 676748250, 676748284, 676748298, 676748422, 676749216, 676750166, 676751168,
676751196, 676751266, 676751280, 676751522, 676751582, 676751756, 676751834, 676752014, 676752034, 676752036, 676752118, 676752234, 676752904, 676753312, 676753434, 676753470, 676753758, 676753790, 676754278, 676754498, 676754910, 676755066, 676755684, 676755704, 676755978,
676756446, 676756584, 676756792, 676757148, 676757754, 676758028, 676758040, 676758526, 676758536, 676759332, 676759470, 676760186, 676760258, 676760810, 676760834, 676761380, 676761510, 676761872, 676762590, 676762602, 676762650, 676762976, 676762996, 676763922, 676764958,
676765208, 676767322, 676767456, 676767486, 676768904, 676769584, 676769600, 676770576, 676771474, 676773126, 676773166, 676774878, 676774894, 676775262, 676776722, 676776848, 676777682, 676777832, 676779346, 676780006, 676780040, 676780128, 676780656, 676780760, 676780784,
676780920, 676780942, 676780986, 676781376, 676781900, 676782420, 676782698, 676782802, 676783528, 676784370, 676784626, 676784666, 676784728, 676785250, 676785296, 676785558, 676785580, 676785706, 676785958, 676786182, 676786664, 676787694, 676787858, 676787924, 676788000,
676788186, 676788540, 676789194, 676789354, 676789520, 676789856, 676789914, 676789962, 676790678, 676790768, 676790842, 676790986, 676791504, 676792528, 676792592, 676792618, 676793472, 676793876, 676794604, 676794610, 676794954
